Pathway: Ubiquinone and other terpenoid-quinone biosynthesis - Bos mutus (wild yak)
KEGG pathway bom00130
Organism: Bos mutus (wild yak) (Eukaryotes > Animals > Mammals > Artiodactyla)
Projected from a reference pathway through KEGG orthologs, so not all of it need apply to this organism.
Class: Metabolism > Metabolism of cofactors and vitamins

Ubiquinone biosynthesis, eukaryotes, 4-hydroxybenzoate + polyprenyl-PP => ubiquinone (module M00128, complete in this genome):
1. 4-Hydroxybenzoate + all-trans-Polyprenyl diphosphate => 4-Hydroxy-3-polyprenylbenzoate. all-trans-Polyprenyl diphosphate + 4-Hydroxybenzoate <=> 4-Hydroxy-3-polyprenylbenzoate + Diphosphate (R05000, EC 2.5.1.39). Catalysed by 4-hydroxybenzoate polyprenyltransferase: COQ2 (102266221).
2. 4-Hydroxy-3-polyprenylbenzoate => 3,4-Dihydroxy-5-polyprenylbenzoate. 4-Hydroxy-3-polyprenylbenzoate + 2 Reduced [2Fe-2S] ferredoxin + Oxygen + 2 H+ <=> 3,4-Dihydroxy-5-polyprenylbenzoate + 2 Oxidized [2Fe-2S] ferredoxin + H2O (R08770, EC 1.14.15.45). Catalysed by 4-hydroxy-3-polyprenylbenzoate 5-hydroxylase / 2-methoxy-6-polyprenylphenol 4-hydroxylase: COQ6 (102278708).
3. 3,4-Dihydroxy-5-polyprenylbenzoate => 3-Methoxy-4-hydroxy-5-polyprenylbenzoate. 3,4-Dihydroxy-5-polyprenylbenzoate + S-Adenosyl-L-methionine <=> 3-Methoxy-4-hydroxy-5-polyprenylbenzoate + S-Adenosyl-L-homocysteine (R08771, EC 2.1.1.114). Catalysed by polyprenyldihydroxybenzoate methyltransferase / 3-demethylubiquinol 3-O-methyltransferase: COQ3 (102280603).
4. 3-Methoxy-4-hydroxy-5-polyprenylbenzoate => 2-Polyprenyl-6-methoxyphenol. 3-Methoxy-4-hydroxy-5-polyprenylbenzoate <=> 2-Polyprenyl-6-methoxyphenol + CO2 (R08772, EC 4.1.1.130). Catalysed by 4-hydroxy-3-methoxy-5-polyprenylbenzoate decarboxylase: COQ4 (102274995).
5. 2-Polyprenyl-6-methoxyphenol => 2-Methoxy-6-all-trans-polyprenyl-1,4-benzoquinol. 2-Polyprenyl-6-methoxyphenol + 2 Reduced [2Fe-2S] ferredoxin + Oxygen + 2 H+ <=> 2-Methoxy-6-all-trans-polyprenyl-1,4-benzoquinol + 2 Oxidized [2Fe-2S] ferredoxin + H2O (R13426, EC 1.14.15.46). Catalysed by 4-hydroxy-3-polyprenylbenzoate 5-hydroxylase / 2-methoxy-6-polyprenylphenol 4-hydroxylase: COQ6.
6. 2-Methoxy-6-all-trans-polyprenyl-1,4-benzoquinol => 5-Methoxy-2-methyl-3-(all-trans-polyprenyl)benzene-1,4-diol. S-Adenosyl-L-methionine + 2-Methoxy-6-all-trans-polyprenyl-1,4-benzoquinol <=> S-Adenosyl-L-homocysteine + 5-Methoxy-2-methyl-3-(all-trans-polyprenyl)benzene-1,4-diol (R09737, EC 2.1.1.201). Catalysed by 2-methoxy-6-polyprenyl-1,4-benzoquinol methylase: COQ5 (102268040).
7. 5-Methoxy-2-methyl-3-(all-trans-polyprenyl)benzene-1,4-diol <=> 2-Polyprenyl-3-methyl-6-methoxy-1,4-benzoquinone. Reaction R13456. No gene is listed for this step.
8. 2-Polyprenyl-3-methyl-6-methoxy-1,4-benzoquinone => 2-Polyprenyl-3-methyl-5-hydroxy-6-methoxy-1,4-benzoquinone. 2-Polyprenyl-3-methyl-6-methoxy-1,4-benzoquinone + NADH + Oxygen <=> 2-Polyprenyl-3-methyl-5-hydroxy-6-methoxy-1,4-benzoquinone + NAD+ + H2O (R13408, EC 1.14.13.253). Catalysed by 3-demethoxyubiquinone 3-hydroxylase (NADH): COQ7 (102287123).
9. 2-Polyprenyl-3-methyl-5-hydroxy-6-methoxy-1,4-benzoquinone <=> Ubiquinone. 2-Polyprenyl-3-methyl-5-hydroxy-6-methoxy-1,4-benzoquinone + S-Adenosyl-L-methionine <=> Ubiquinone + S-Adenosyl-L-homocysteine (R08781, EC 2.1.1.64). Catalysed by polyprenyldihydroxybenzoate methyltransferase / 3-demethylubiquinol 3-O-methyltransferase: COQ3.

Further reactions:
5-Methoxy-2-methyl-3-(all-trans-polyprenyl)benzene-1,4-diol => 3-Demethylubiquinol. 5-Methoxy-2-methyl-3-(all-trans-polyprenyl)benzene-1,4-diol + Reduced acceptor + Oxygen <=> 3-Demethylubiquinol + Acceptor + H2O (R12067, EC 1.14.99.60). Catalysed by 3-demethoxyubiquinol 3-hydroxylase: COQ7.
Phylloquinol => Vitamin K1 epoxide. Gla protein + Vitamin K1 epoxide + H2O <=> Gla protein precursor + Phylloquinol + CO2 + Oxygen (R05144, EC 4.1.1.90). Catalysed by vitamin K-dependent gamma-carboxylase: GGCX (102277857).
Vitamin K1 epoxide => Phylloquinone. Phylloquinone + Oxidized dithiothreitol + H2O <=> Vitamin K1 epoxide + Dithiothreitol (R03511, EC 1.17.4.4). Catalysed by vitamin-K-epoxide reductase (warfarin-sensitive): VKORC1 (102273264), VKORC1L1 (102276117).
Phylloquinone => Phylloquinol. Phylloquinone + NADH + H+ <=> Phylloquinol + NAD+ (R03816, EC 1.6.5.2). Catalysed by NAD(P)H dehydrogenase (quinone): NQO1 (102280865).
Links 2-Polyprenyl-3-methyl-6-methoxy-1,4-benzoquinone and 2-Polyprenyl-3-methyl-5-hydroxy-6-methoxy-1,4-benzoquinone. 2-Polyprenyl-3-methyl-6-methoxy-1,4-benzoquinone + Reduced acceptor + Oxygen <=> 2-Polyprenyl-3-methyl-5-hydroxy-6-methoxy-1,4-benzoquinone + Acceptor + H2O (R08775, EC 1.14.13.-). Catalysed by 3-demethoxyubiquinol 3-hydroxylase: COQ7.
Menaquinol => 2,3-Epoxymenaquinone. 2,3-Epoxymenaquinone + Gla protein + H2O <=> Menaquinol + Gla protein precursor + CO2 + Oxygen (R09991, EC 4.1.1.90). Catalysed by vitamin K-dependent gamma-carboxylase: GGCX.
2,3-Epoxymenaquinone => Menaquinone. 2,3-Epoxymenaquinone + Dithiothreitol <=> Menaquinone + Oxidized dithiothreitol + H2O (R09992, EC 1.17.4.4). Catalysed by vitamin-K-epoxide reductase (warfarin-sensitive): VKORC1, VKORC1L1.
Menaquinone => Menaquinol. Menaquinone + H+ + NADH <=> Menaquinol + NAD+ (R02964, EC 1.6.5.2). Catalysed by NAD(P)H dehydrogenase (quinone): NQO1.
L-Tyrosine => 3-(4-Hydroxyphenyl)pyruvate. L-Tyrosine + 2-Oxoglutarate <=> 3-(4-Hydroxyphenyl)pyruvate + L-Glutamate (R00734, EC 2.6.1.5). Catalysed by tyrosine aminotransferase: TAT (102267424).
3-(4-Hydroxyphenyl)pyruvate => Homogentisate. 3-(4-Hydroxyphenyl)pyruvate + Oxygen <=> Homogentisate + CO2 (R02521, EC 1.13.11.27). Catalysed by 4-hydroxyphenylpyruvate dioxygenase: HPD (102273355).
2-Hexaprenyl-3-methyl-5-hydroxy-6-methoxy-1,4-benzoquinone => Ubiquinone. 2-Hexaprenyl-3-methyl-5-hydroxy-6-methoxy-1,4-benzoquinone + S-Adenosyl-L-methionine <=> Ubiquinone-6 + S-Adenosyl-L-homocysteine (R02175, EC 2.1.1.64). Catalysed by polyprenyldihydroxybenzoate methyltransferase / 3-demethylubiquinol 3-O-methyltransferase: COQ3.
S-Adenosyl-L-methionine + 3-Demethylubiquinone-9 <=> S-Adenosyl-L-homocysteine + Ubiquinone-9 (R07235, EC 2.1.1.64). Catalysed by polyprenyldihydroxybenzoate methyltransferase / 3-demethylubiquinol 3-O-methyltransferase: COQ3.
2-Polyprenyl-6-methoxyphenol + Oxygen <=> 2-Polyprenyl-6-methoxy-1,4-benzoquinone + H2O (R08773, EC 1.14.13.-). Catalysed by 4-hydroxy-3-polyprenylbenzoate 5-hydroxylase / 2-methoxy-6-polyprenylphenol 4-hydroxylase: COQ6.
2-Polyprenyl-6-methoxy-1,4-benzoquinone + S-Adenosyl-L-methionine <=> 2-Polyprenyl-3-methyl-6-methoxy-1,4-benzoquinone + S-Adenosyl-L-homocysteine (R08774). Catalysed by 2-methoxy-6-polyprenyl-1,4-benzoquinol methylase: COQ5.

Modules complete in this genome:
Ubiquinone biosynthesis, eukaryotes, 4-hydroxybenzoate + polyprenyl-PP => ubiquinone (M00128)
